Monobactam biosynthesis - Burkholderia latens
KEGG pathway blat00261
Organism: Burkholderia latens (Prokaryotes > Bacteria > Betaproteobacteria > Burkholderia)
Projected from a reference pathway through KEGG orthologs, so not all of it need apply to this organism.
Class: Metabolism > Biosynthesis of other secondary metabolites

Monobactams are beta-lactam antibiotics containing a monocyclic beta-lactam nucleus, which is structurally different from penicillin and cephalosporin core structures with another fused ring. This diagram shows biosynthesis of nocardicin A, a naturally occurring monobactam, via the pentapeptide formed by condensation of L-4-hydroxyphenylglycine (L-pHPG), L-arginine and L-serine. Other naturally occurring monobactams are also shown but the biosynthetic pathway is not yet fully characterized. Sulfazecin and other 3-aminomonobactamic acid derivatives are derived from serine or threonine, and tabtoxinine-beta-lactam is a phytotoxin. Aztreonam, a synthetic monobactam originally isolated as SQ 26,180 from Chromobacterium violaceum, is the first clinically used monobactam.

Reactions
* L-4-Hydroxyphenylglycine + L-Arginine + L-Serine => Nocardicin G. 5 ATP + 3 L-4-Hydroxyphenylglycine + L-Arginine + L-Serine + H2O <=> 5 AMP + 5 Diphosphate + Nocardicin G + L-4-Hydroxyphenylglycyl-L-arginine (R10880). Catalysed by MbtH protein: WK25_08035.
* L-Aspartate => 4-Phospho-L-aspartate. ATP + L-Aspartate <=> ADP + 4-Phospho-L-aspartate (R00480, EC 2.7.2.4). Catalysed by aspartate kinase: WK25_10020.
* Sulfate => Adenylyl sulfate. ATP + Sulfate <=> Diphosphate + Adenylyl sulfate (R00529, EC 2.7.7.4). Catalysed by sulfate adenylyltransferase subunit 1: WK25_11995; sulfate adenylyltransferase subunit 2: WK25_12000.
* Pyruvate + L-Aspartate 4-semialdehyde => (2S,4S)-4-Hydroxy-2,3,4,5-tetrahydrodipicolinate. L-Aspartate 4-semialdehyde + Pyruvate <=> (2S,4S)-4-Hydroxy-2,3,4,5-tetrahydrodipicolinate + H2O (R10147, EC 4.3.3.7). Catalysed by 4-hydroxy-tetrahydrodipicolinate synthase: WK25_07140, WK25_10140, WK25_14260, WK25_29280.
* (2S,4S)-4-Hydroxy-2,3,4,5-tetrahydrodipicolinate => 2,3,4,5-Tetrahydrodipicolinate. 2,3,4,5-Tetrahydrodipicolinate + NAD+ + H2O <=> (2S,4S)-4-Hydroxy-2,3,4,5-tetrahydrodipicolinate + NADH + H+ (R04198, EC 1.17.1.8). Catalysed by 4-hydroxy-tetrahydrodipicolinate reductase: WK25_03120.
* (2S,4S)-4-Hydroxy-2,3,4,5-tetrahydrodipicolinate => 2,3,4,5-Tetrahydrodipicolinate. 2,3,4,5-Tetrahydrodipicolinate + NADP+ + H2O <=> (2S,4S)-4-Hydroxy-2,3,4,5-tetrahydrodipicolinate + NADPH + H+ (R04199, EC 1.17.1.8). Catalysed by 4-hydroxy-tetrahydrodipicolinate reductase: WK25_03120.

Other genes on the map
* WK25_22350: aspartate-semialdehyde dehydrogenase [K00133; EC 1.2.1.11]
